D-ribose degradation in Kribbella flavida DSM 17836

Class: Carbohydrate metabolism. Proteins placed by automatic annotation (unreviewed entries).

Sub-pathway: D-ribose 5-phosphate from beta-D-ribopyranose
Step 2 of 2: ribokinase (EC 2.7.1.15). Genes: rbsK (Kfla_1989, D2PQU7), rbsK (Kfla_4566, D2PXX8)
  D-ribose + ATP = D-ribose 5-phosphate + ADP + H(+) [RHEA:13697]

Not placed at a step:
Member: deoxyribokinase (EC 2.7.1.229). Genes: deoK (Kfla_5517, D2PN42)
  2-deoxy-D-ribose + ATP = 2-deoxy-D-ribose 5-phosphate + ADP + H(+) [RHEA:30871]
